Organism: Synechococcus sp. PCC 11901
Source: CyanoCyc_PCC11901 (gene list; steps from MetaCyc) (computationally predicted pathway/genome database)

Reactions in order:
1. (R)-4'-phosphopantothenate + L-cysteine + CTP => (R)-4'-phosphopantothenoyl-L-cysteine + diphosphate + CMP + H+ (EC 6.3.2.5)
2. H+ + (R)-4'-phosphopantothenoyl-L-cysteine => 4'-phosphopantetheine + CO2 (EC 4.1.1.36)
3. H+ + 4'-phosphopantetheine + ATP => 3'-dephospho-CoA + diphosphate (EC 2.7.7.3)
4. 3'-dephospho-CoA + ATP => coenzyme A + ADP + H+ (EC 2.7.1.24)

Genes (3): FEK30_RS05640, FEK30_RS03220, FEK30_RS11325

The pathway described above is: coenzyme A biosynthesis I (bacteria)

Identifier: COA-PWY
Synonyms: CoA biosynthesis
Pathway class: Coenzyme A Biosynthesis
Part of: superpathway of coenzyme A biosynthesis I (bacteria); superpathway of coenzyme A biosynthesis II (plants)
Linked pathways: (R)-4'-phosphopantothenate -> phosphopantothenate biosynthesis I; 3'-dephospho-CoA -> citrate lyase activation
Expected taxonomic range: Bacteria
Key reactions: dephospho-CoA kinase
References: PMID 11856338, 9636153, 12860978, 15893380, 19915531, 16415216, 15192104, 19915539, 12614618

Summary (from the reference record of this pathway):
General Background

Coenzyme A (CoA) is a cofactor of ubiquitous occurrence in plants, bacteria, and animals needed in a large number of enzymatic reactions central to intermediary metabolism, including the oxidation of fatty acids, carbohydrates, and amino acids. Coenzyme A is the common acyl carrier in prokaryotic and eukaryotic cells required for a multitude of reactions for both biosynthetic and degradative pathways amongst others forming derivatives that are key intermediates in energy metabolism [PMID 16415216].

The biosynthesis of CoA is of equal importance with regard to its recognition as a target for antibacterial drug discovery and to the association of human neurodegenerative disorder with mutations in EC 2.7.1.33, pantothenate kinase [PMID 15893380].

About This Pathway

The CoA biosynthesis precursor 3-methyl-2-oxobutanoate is an intermediate in the synthesis of L-valine (see L-valine biosynthesis). This compound is converted in two steps to (R)-pantoate, as shown in phosphopantothenate biosynthesis I. The latter is converted into (R)-4'-phosphopantothenate is two steps, involving a β-alanine ligase and a kinase. In most organsims the ligase acts before the kinase ( EC 6.3.2.1, pantoate—β-alanine ligase (AMP-forming) followed by EC 2.7.1.33, pantothenate kinase, as described in phosphopantothenate biosynthesis I and phosphopantothenate biosynthesis II. However, in archaea the order is reversed, and EC 2.7.1.169, pantoate kinase acts before EC 6.3.2.36, 4-phosphopantoate—β-alanine ligase, as described in phosphopantothenate biosynthesis III.

The kinases are feedback inhibited by CoA itself, accounting for the primary regulatory mechanism of CoA biosynthesis. The addition of L-cysteine to (R)-4'-phosphopantothenate, resulting in the formation of R-4'-phosphopantothenoyl-L-cysteine (PPC), is followed by decarboxylation of PPC to 4'-phosphopantetheine. The ultimate reaction is catalyzed by EC 2.7.1.24, dephospho-CoA kinase, which converts 4'-phosphopantetheine to CoA. All enzymes of this pathway are essential for growth.

The reactions in the biosynthetic route towards CoA are identical in most organisms, although there are differences in the functionality of the involved enzymes. In plants every step is catalyzed by single monofunctional enzymes, whereas in bacteria and mammals bifunctional enzymes are often employed [PMID 16415216].

About this pathway in yeast

The conversion of R-4'-phosphopantothenoyl-L-cysteine to 4'-phosphopantetheine is catalyzed by EC 4.1.1.36, phosphopantothenoylcysteine decarboxylase. In Saccharomyces cerevisiae this is a unique heterotrimeric enzyme encoded by three genes, CAB3, SIS2 and VHS3 which although similar in structure are irreplaceable and fulfill distinctive essential functions in the protein complex. Two of the three genes, SIS2 and VHS3, are moonlighting proteins which are not only involved as PPCDC subunits in CoA biosynthesis but also known to be inhibitors/negative regulators of the serine/threonine protein phosphatase Ppz1 [PMID 9636153, 11856338, 15192104]. Hence, this enzyme complex stands as an example of cross-talks between metabolic and signaling pathways indicating the possibility of exerting regulatory influence from one pathway to another [PMID 19915531].
